MapMan bin: Amino acid metabolism > biosynthesis > serine family > non-photorespiratory serine > phosphoserine phosphatase
Species: Triticum dicoccoides
Database: MapMan bin assignment (PLAZA 5.0)
Identifier: 4.1.4.1.3
Parent bin: Amino acid metabolism > biosynthesis > serine family > non-photorespiratory serine

Genes assigned to this bin (6):
LOC119332409, LOC119338260, LOC119353637, TRIDC2BG022570, TRIDC3AG074280, TRIDC5AG055430
